GMP biosynthesis in Trichoderma asperellum CBS 433.97

Class: Purine metabolism. Proteins placed by automatic annotation (unreviewed entries).

Sub-pathway: GMP from XMP (L-Gln route)
Step 1 of 1: GMP synthase (glutamine-hydrolyzing) (EC 6.3.5.2). Genes: M441DRAFT_88090 (A0A2T3ZEP0)
  XMP + L-glutamine + ATP + H2O = GMP + L-glutamate + AMP + diphosphate + 2 H(+) [RHEA:11680]
